S-adenosylmethioninamine biosynthesis in Blautia argi

Class: Amine and polyamine biosynthesis. Proteins placed by automatic annotation (unreviewed entries).

Sub-pathway: S-adenosylmethioninamine from S-adenosyl-L-methionine
Step 1 of 1: adenosylmethionine decarboxylase (EC 4.1.1.50). Genes: speD (DQQ01_10845, A0A2Z4UF71)
  S-adenosyl-L-methionine + H(+) = S-adenosyl 3-(methylsulfanyl)propylamine + CO2 [RHEA:15981]
